Glycine, serine and threonine metabolism - Parasalinivibrio latis
KEGG pathway plas00260
Organism: Parasalinivibrio latis (Prokaryotes > Bacteria > other Gammaproteobacteria > Parasalinivibrio)
Genes are placed on KEGG's reference pathway by orthology. The organism may not use every step.
Only part of this genome's gene assignments is listed here.
Class: Metabolism > Amino acid metabolism

Serine is derived from 3-phospho-D-glycerate, an intermediate of glycolysis, and glycine is derived from serine. Threonine is an essential amino acid, which animals cannot synthesize. In bacteria and plants, threonine is derived from aspartate.

## Threonine biosynthesis, aspartate => homoserine => threonine (module M00018, complete in this genome)
1. L-Aspartate => 4-Phospho-L-aspartate. ATP + L-Aspartate <=> ADP + 4-Phospho-L-aspartate (R00480, EC 2.7.2.4). Catalysed by aspartate kinase: NF212_23570; bifunctional aspartokinase / homoserine dehydrogenase 1: thrA (NF212_14500).
2. 4-Phospho-L-aspartate => L-Aspartate 4-semialdehyde. L-Aspartate 4-semialdehyde + Orthophosphate + NADP+ <=> 4-Phospho-L-aspartate + NADPH + H+ (R02291, EC 1.2.1.11). Catalysed by aspartate-semialdehyde dehydrogenase: NF212_12825.
3. L-Aspartate 4-semialdehyde <=> L-Homoserine. L-Homoserine + NAD+ <=> L-Aspartate 4-semialdehyde + NADH + H+ (R01773, EC 1.1.1.3). Catalysed by bifunctional aspartokinase / homoserine dehydrogenase 1: thrA. Alternatively: L-Homoserine + NADP+ <=> L-Aspartate 4-semialdehyde + NADPH + H+ (R01775, EC 1.1.1.3). Catalysed by bifunctional aspartokinase / homoserine dehydrogenase 1: thrA.
4. L-Homoserine => O-Phospho-L-homoserine. ATP + L-Homoserine <=> ADP + O-Phospho-L-homoserine (R01771, EC 2.7.1.39). Catalysed by homoserine kinase: thrB (NF212_14495).
5. O-Phospho-L-homoserine => L-Threonine. O-Phospho-L-homoserine + H2O <=> L-Threonine + Orthophosphate (R01466, EC 4.2.3.1). Catalysed by threonine synthase: thrC (NF212_14490).

## Ectoine biosynthesis, aspartate => ectoine (module M00033, complete in this genome)
1. L-Aspartate => 4-Phospho-L-aspartate. Reaction R00480 (NF212_23570, thrA), as in step 1 of module M00018.
2. 4-Phospho-L-aspartate => L-Aspartate 4-semialdehyde. Reaction R02291 (NF212_12825), as in step 2 of module M00018.
3. L-Aspartate 4-semialdehyde => L-2,4-Diaminobutanoate. L-Glutamate + L-Aspartate 4-semialdehyde <=> 2-Oxoglutarate + L-2,4-Diaminobutanoate (R06977, EC 2.6.1.76). Catalysed by diaminobutyrate-2-oxoglutarate transaminase: ectB (NF212_23580).
4. L-2,4-Diaminobutanoate => N(gamma)-Acetyldiaminobutyrate. L-2,4-Diaminobutanoate + Acetyl-CoA <=> N(gamma)-Acetyldiaminobutyrate + CoA (R06978, EC 2.3.1.178). Catalysed by L-2,4-diaminobutyric acid acetyltransferase: ectA (NF212_23585).
5. N(gamma)-Acetyldiaminobutyrate => Ectoine. N(gamma)-Acetyldiaminobutyrate <=> H2O + Ectoine (R06979, EC 4.2.1.108). Catalysed by L-ectoine synthase: NF212_23575.

## Betaine biosynthesis, choline => betaine (module M00555, complete in this genome)
1. Choline => Betaine aldehyde. Choline + Acceptor <=> Betaine aldehyde + Reduced acceptor (R01025, EC 1.1.99.1). Catalysed by choline dehydrogenase: betA (NF212_23145).
2. Betaine aldehyde => Betaine. Betaine aldehyde + NAD+ + H2O <=> Betaine + NADH + 2 H+ (R02565, EC 1.2.1.8). Catalysed by betaine-aldehyde dehydrogenase: betB (NF212_23150). Alternatively: Betaine aldehyde + NADP+ + H2O <=> Betaine + NADPH + 2 H+ (R02566, EC 1.2.1.8). Catalysed by betaine-aldehyde dehydrogenase: betB.

## Betaine degradation, bacteria, betaine => pyruvate (module M00975, complete in this genome)
1. Betaine => N,N-Dimethylglycine. Reaction R13016.
2. N,N-Dimethylglycine => Sarcosine. Reaction R01564 or R01565 or R13028.
3. Sarcosine => Glycine. Sarcosine + H2O + Oxygen <=> Glycine + Formaldehyde + Hydrogen peroxide (R00610, EC 1.5.3.1). Catalysed by sarcosine oxidase, subunit alpha: NF212_24275; sarcosine oxidase, subunit gamma: soxG (NF212_24280). Alternatively: Sarcosine + Tetrahydrofolate + Oxygen <=> Glycine + 5,10-Methylenetetrahydrofolate + Hydrogen peroxide (R12967, EC 1.5.3.24). Catalysed by sarcosine oxidase, subunit alpha: NF212_24275; sarcosine oxidase, subunit gamma: soxG.
4. Glycine <=> L-Serine. Reaction R00945.
5. L-Serine => Pyruvate. L-Serine <=> Pyruvate + Ammonia (R00220, EC 4.3.1.19). Catalysed by threonine dehydratase: eutB (NF212_08740), ilvA (NF212_17050).

## Ectoine degradation, ectoine => aspartate (module M00919, complete in this genome)
1. Ectoine => N(alpha)-Acetyl-L-2,4-diaminobutyrate. Ectoine + H2O <=> N(alpha)-Acetyl-L-2,4-diaminobutyrate (R09800, EC 3.5.4.44). Catalysed by ectoine hydrolase: doeA (NF212_08710).
2. N(alpha)-Acetyl-L-2,4-diaminobutyrate => L-2,4-Diaminobutanoate. N(alpha)-Acetyl-L-2,4-diaminobutyrate + H2O <=> L-2,4-Diaminobutanoate + Acetate (R09801, EC 3.5.1.125). Catalysed by N2-acetyl-L-2,4-diaminobutanoate deacetylase: doeB (NF212_08715).
3. L-2,4-Diaminobutanoate => L-Aspartate 4-semialdehyde. Reaction R06977 (ectB), as in step 3 of module M00033.
4. L-Aspartate 4-semialdehyde => L-Aspartate. Reaction R09805.

## Serine biosynthesis, glycerate-3P => serine (module M00020, partly present)
1. 3-Phospho-D-glycerate <=> 3-Phosphonooxypyruvate. Reaction R01513.
2. 3-Phosphonooxypyruvate <=> O-Phospho-L-serine. O-Phospho-L-serine + 2-Oxoglutarate <=> 3-Phosphonooxypyruvate + L-Glutamate (R04173, EC 2.6.1.52). Catalysed by phosphoserine aminotransferase: serC (NF212_06125).
3. O-Phospho-L-serine => L-Serine. O-Phospho-L-serine + H2O <=> L-Serine + Orthophosphate (R00582, EC 3.1.3.3). Catalysed by phosphoserine phosphatase: serB (NF212_03545).

## Glycine cleavage system (module M00621, partly present)
1. Glycine + Lipoylprotein <=> [Protein]-S8-aminomethyldihydrolipoyllysine + CO2 (R03425, EC 1.4.4.2). Catalysed by glycine cleavage system P protein (glycine dehydrogenase): gcvP (NF212_17335).
2. [Protein]-S8-aminomethyldihydrolipoyllysine + Tetrahydrofolate <=> Dihydrolipoylprotein + 5,10-Methylenetetrahydrofolate + Ammonia (R04125, EC 2.1.2.10). Catalysed by glycine cleavage system T protein (aminomethyltransferase): gcvT (NF212_17310).
3. Dihydrolipoylprotein => Lipoylprotein. Reaction R03815.
4. From the substrate of step 2: Glycine + Tetrahydrofolate => Ammonia + 5,10-Methylenetetrahydrofolate. Glycine + Tetrahydrofolate + NAD+ <=> 5,10-Methylenetetrahydrofolate + Ammonia + CO2 + NADH + H+ (R01221, EC 1.4.1.27). Catalysed by glycine cleavage system P protein (glycine dehydrogenase): gcvP; glycine cleavage system T protein (aminomethyltransferase): gcvT; glycine cleavage system H protein: gcvH (NF212_02645), gcvH (NF212_17330).

## Further reactions
* 5-Hydroxyectoine <=> (2S,3S)-2-Acetamido-3-hydroxy-4-aminobutyrate. 5-Hydroxyectoine + H2O <=> (2S,3S)-2-Acetamido-3-hydroxy-4-aminobutyrate (R13638, EC 3.5.4.44). Catalysed by ectoine hydrolase: doeA.
* (2S,3S)-2-Acetamido-3-hydroxy-4-aminobutyrate => 4-Amino-L-allothreonine. (2S,3S)-2-Acetamido-3-hydroxy-4-aminobutyrate + H2O <=> 4-Amino-L-allothreonine + Acetate (R13639, EC 3.5.1.125). Catalysed by N2-acetyl-L-2,4-diaminobutanoate deacetylase: doeB.
* L-Threonine <=> Glycine. L-Threonine <=> Glycine + Acetaldehyde (R00751, EC 4.1.2.48). Catalysed by threonine aldolase: ltaE (NF212_03350).
* Glycine <=> L-Allothreonine. L-Allothreonine <=> Glycine + Acetaldehyde (R06171, EC 4.1.2.48). Catalysed by threonine aldolase: ltaE.
* L-Threonine => 2-Oxobutanoate. L-Threonine <=> 2-Oxobutanoate + Ammonia (R00996, EC 4.3.1.19). Catalysed by threonine dehydratase: eutB, ilvA.
* L-Threonine => L-2-Amino-3-oxobutanoic acid. L-Threonine + NAD+ <=> L-2-Amino-3-oxobutanoic acid + NADH + H+ (R01465, EC 1.1.1.103). Catalysed by threonine 3-dehydrogenase: tdh (NF212_15730).
* D-Serine <=> Pyruvate. D-Serine <=> Pyruvate + Ammonia (R00221, EC 4.3.1.18). Catalysed by D-serine dehydratase: dsdA (NF212_21510).
* L-Serine => Phosphatidylserine. CDP-diacylglycerol + L-Serine <=> CMP + Phosphatidylserine (R01800, EC 2.7.8.8). Catalysed by CDP-diacylglycerol---serine O-phosphatidyltransferase: pssA (NF212_16355).
* L-Serine => L-Tryptophan. L-Serine + Indoleglycerol phosphate <=> L-Tryptophan + D-Glyceraldehyde 3-phosphate + H2O (R02722, EC 4.2.1.20). Catalysed by tryptophan synthase alpha chain: trpA (NF212_10870).
* 2-Phospho-D-glycerate <=> 3-Phospho-D-glycerate (R01518, EC 5.4.2.12). Catalysed by 2,3-bisphosphoglycerate-independent phosphoglycerate mutase: gpmM (NF212_15715).

## Modules complete in this genome
* Ectoine biosynthesis, aspartate => ectoine (M00033)
* Threonine biosynthesis, aspartate => homoserine => threonine (M00018)
* Betaine biosynthesis, choline => betaine (M00555)
* Betaine degradation, bacteria, betaine => pyruvate (M00975)
* Ectoine degradation, ectoine => aspartate (M00919)
